Organism: Neisseria brasiliensis. Proteins placed by automatic annotation (unreviewed entries).

Other members. Genes: efp (GJU80_12460, A0A5Q3S5D9)

Pathway: polypeptide chain elongation (protein biosynthesis) in Neisseria brasiliensis.
